Transport, periplasmatic in Acinetobacter sp WC 141 (part 2 of 2)
Subsystem of AGORA2 Acinetobacter sp WC 141, a genome-scale metabolic model of Acinetobacter sp WC 141, version 2.01. It holds 297 reactions.

- Water [extracellular space] <-> Water [periplasm]. Water diffusion extracellular to periplasm, no gene assigned.
- Water [periplasm] <-> Water [cytosol]. H2O Transport via Diffusion, periplasmatic, no gene assigned.
- Malonate [extracellular space] <-> Malonate [periplasm]. Malonate diffusion extracellular to periplasm, no gene assigned.
- Malonate [periplasm] + Sodium [periplasm] <-> Malonate [cytosol] + Sodium [cytosol]. Transport of malonate [extraorganism-cytosol](secondary symport), periplasmatic, no gene assigned.
- Hexadecanoate (n-C16:0) [extracellular space] <-> Hexadecanoate (n-C16:0) [periplasm]. Hexadecanoate (n-C16:0) diffusion extracellular to periplasm, no gene assigned.
- proton [periplasm] + Hexadecanoate (n-C16:0) [periplasm] -> proton [cytosol] + Hexadecanoate (n-C16:0) [cytosol]. Hexadecanoate transport via proton symport, periplasmatic, no gene assigned.
- hexanesulfonate [extracellular space] <-> hexanesulfonate [periplasm]. hexanesulfonate diffusion extracellular to periplasm, no gene assigned.
- ATP [cytosol] + Water [cytosol] + hexanesulfonate [periplasm] -> ADP [cytosol] + proton [cytosol] + hexanesulfonate [cytosol] + hydrogenphosphate [cytosol]. hexanesulfonate transport via ABC system, periplasmatic, no gene assigned.
- ATP [cytosol] + Water [cytosol] + Hg2+ [cytosol] -> ADP [cytosol] + proton [cytosol] + Hg2+ [periplasm] + hydrogenphosphate [cytosol]. Mercury (Hg+2) ABC transporter, periplasmatic, no gene assigned.
- Hg2+ [extracellular space] <-> Hg2+ [periplasm]. Hg2+ diffusion extracellular to periplasm, no gene assigned.
- L-histidine [extracellular space] <-> L-histidine [periplasm]. L-histidine diffusion extracellular to periplasm, no gene assigned.
- L-histidine [cytosol] <-> L-histidine [periplasm]. Transport of L-Histidine by Y+ Transporter, periplasmatic, no gene assigned.
- ATP [cytosol] + Water [cytosol] + L-histidine [periplasm] -> ADP [cytosol] + proton [cytosol] + L-histidine [cytosol] + hydrogenphosphate [cytosol]. L-histidine transport via ABC system, periplasmatic (EC 3.6.3.21), no gene assigned.
- proton [periplasm] + L-histidine [periplasm] -> proton [cytosol] + L-histidine [cytosol]. L histidine transport in via proton symport, periplasmatic, no gene assigned.
- Hypoxanthine [extracellular space] <-> Hypoxanthine [periplasm]. Hypoxanthine diffusion extracellular to periplasm, no gene assigned.
- Hypoxanthine [periplasm] <-> Hypoxanthine [cytosol]. Hypoxanthine Transport, periplasmatic, no gene assigned.
- proton [extracellular space] <-> proton [periplasm]. proton diffusion extracellular to periplasm, no gene assigned.
- L-isoleucine [extracellular space] <-> L-isoleucine [periplasm]. L-isoleucine diffusion extracellular to periplasm, no gene assigned.
- proton [periplasm] + L-isoleucine [periplasm] <-> proton [cytosol] + L-isoleucine [cytosol]. L-isoleucine reversible transport via proton symport, periplasmatic, no gene assigned.
- L-isoleucine [periplasm] + Sodium [periplasm] -> L-isoleucine [cytosol] + Sodium [cytosol]. Transport of L-Isoleucine  via Sodium Symport, periplasmatic, no gene assigned.
- Isethionic acid [extracellular space] <-> Isethionic acid [periplasm]. Isethionic acid diffusion extracellular to periplasm, no gene assigned.
- ATP [cytosol] + Water [cytosol] + Isethionic acid [periplasm] -> ADP [cytosol] + proton [cytosol] + Isethionic acid [cytosol] + hydrogenphosphate [cytosol]. isethionate transport via ABC system, periplasmatic, no gene assigned.
- D-lactate [extracellular space] <-> D-lactate [periplasm]. D-lactate diffusion extracellular to periplasm, no gene assigned.
- proton [periplasm] + D-lactate [periplasm] <-> proton [cytosol] + D-lactate [cytosol]. D-Lactate Transport via Proton Symport, periplasmatic, no gene assigned.
- L-lactate [extracellular space] <-> L-lactate [periplasm]. L-lactate diffusion extracellular to periplasm, no gene assigned.
- proton [periplasm] + L-lactate [periplasm] <-> proton [cytosol] + L-lactate [cytosol]. L-Lactate Reversible Transport via Proton Symport, periplasmatic, no gene assigned.
- L-cysteate(1-) [extracellular space] <-> L-cysteate(1-) [periplasm]. L-cysteate(1-) diffusion extracellular to periplasm, no gene assigned.
- L-cysteate(1-) [periplasm] + ATP [cytosol] + Water [cytosol] -> L-cysteate(1-) [cytosol] + ADP [cytosol] + proton [cytosol] + hydrogenphosphate [cytosol]. L-cysteate transport via ABC system, periplasmatic, no gene assigned.
- L-leucine [extracellular space] <-> L-leucine [periplasm]. L-leucine diffusion extracellular to periplasm, no gene assigned.
- proton [periplasm] + L-leucine [periplasm] <-> proton [cytosol] + L-leucine [cytosol]. L-leucine reversible transport via proton symport, periplasmatic, no gene assigned.
- L-leucine [periplasm] + Sodium [periplasm] -> L-leucine [cytosol] + Sodium [cytosol]. Transport of L-Leucine via Sodium Symport, periplasmatic, no gene assigned.
- L-lysine [extracellular space] <-> L-lysine [periplasm]. L-lysine diffusion extracellular to periplasm, no gene assigned.
- proton [periplasm] + L-lysine [cytosol] -> proton [cytosol] + L-lysine [periplasm]. L-lysine transport out via proton antiport (cytoplasm to extracellular), periplasmatic, no gene assigned.
- Maltose [extracellular space] <-> Maltose [periplasm]. Maltose diffusion extracellular to periplasm, no gene assigned.
- Maltose [periplasm] + Phosphoenolpyruvate [cytosol] -> Maltose 6-phosphate [cytosol] + Pyruvate [cytosol]. maltose transport via PEP:Pyr PTS, periplasmatic, no gene assigned.
- L-malate [extracellular space] <-> L-malate [periplasm]. (S)-malate(2-) diffusion extracellular to periplasm, no gene assigned.
- 2 proton [periplasm] + L-malate [periplasm] -> 2 proton [cytosol] + L-malate [cytosol]. Malate transport via proton symport (2 H), periplasmatic, no gene assigned.
- proton [periplasm] + L-malate [periplasm] <-> proton [cytosol] + L-malate [cytosol]. L-malate reversible transport via proton symport, periplasmatic, no gene assigned.
- D-Mannose [extracellular space] <-> D-Mannose [periplasm]. D-Mannose diffusion extracellular to periplasm, no gene assigned.
- D-Mannose [periplasm] + Phosphoenolpyruvate [cytosol] -> D-Mannose 6-phosphate [cytosol] + Pyruvate [cytosol]. D-mannose transport via PEP:Pyr PTS, periplasmatic, no gene assigned.
- methanol [extracellular space] <-> methanol [periplasm]. methanol diffusion extracellular to periplasm, no gene assigned.
- methanol [periplasm] <-> methanol [cytosol]. Methanol Diffusion, periplasmatic, no gene assigned.
- L-methionyl-L-alanine [extracellular space] <-> L-methionyl-L-alanine [periplasm]. L-methionyl-L-alanine diffusion extracellular to periplasm, no gene assigned.
- ATP [cytosol] + Water [cytosol] + L-methionyl-L-alanine [periplasm] -> ADP [cytosol] + proton [cytosol] + L-methionyl-L-alanine [cytosol] + hydrogenphosphate [cytosol]. L-methionyl-L-alanine transport via ABC system, periplasmatic, no gene assigned.
- L-methionine-R-sulfoxide [extracellular space] <-> L-methionine-R-sulfoxide [periplasm]. L-methionine-R-sulfoxide diffusion extracellular to periplasm, no gene assigned.
- ATP [cytosol] + Water [cytosol] + L-methionine-R-sulfoxide [periplasm] -> ADP [cytosol] + proton [cytosol] + L-methionine-R-sulfoxide [cytosol] + hydrogenphosphate [cytosol]. L-methionine R-oxide transport via ABC system, periplasmatic, no gene assigned.
- L-Methionine Sulfoxide [extracellular space] <-> L-Methionine Sulfoxide [periplasm]. L-Methionine Sulfoxide diffusion extracellular to periplasm, no gene assigned.
- ATP [cytosol] + Water [cytosol] + L-Methionine Sulfoxide [periplasm] -> ADP [cytosol] + proton [cytosol] + L-Methionine Sulfoxide [cytosol] + hydrogenphosphate [cytosol]. L-methionine S-oxide transport via ABC system, periplasmatic, no gene assigned.
- D-Methionine [extracellular space] <-> D-Methionine [periplasm]. D-Methionine diffusion extracellular to periplasm, no gene assigned.
- ATP [cytosol] + Water [cytosol] + D-Methionine [periplasm] -> ADP [cytosol] + proton [cytosol] + D-Methionine [cytosol] + hydrogenphosphate [cytosol]. D-methionine transport via ABC system, periplasmatic, no gene assigned.
- L-methionine [extracellular space] <-> L-methionine [periplasm]. L-methionine diffusion extracellular to periplasm, no gene assigned.
- ATP [cytosol] + Water [cytosol] + L-methionine [periplasm] -> ADP [cytosol] + proton [cytosol] + L-methionine [cytosol] + hydrogenphosphate [cytosol]. L-methionine transport via ABC system, periplasmatic, no gene assigned.
- magnesium [extracellular space] <-> magnesium [periplasm]. magnesium diffusion extracellular to periplasm, no gene assigned.
- ATP [cytosol] + Water [cytosol] + magnesium [periplasm] -> ADP [cytosol] + proton [cytosol] + magnesium [cytosol] + hydrogenphosphate [cytosol]. magnesium transport via ABC system, periplasmatic, no gene assigned.
- magnesium [cytosol] <-> magnesium [periplasm]. magnesium transport in/out via permease (no H+), periplasmatic, no gene assigned.
- Menaquinone 8 [cytosol] <-> Menaquinone 8 [periplasm]. Menaquinone Secretion/ Uptake (Menaquinone 8), periplasmatic, no gene assigned.
- Menaquinone 8 [extracellular space] <-> Menaquinone 8 [periplasm]. Menaquinone 8 diffusion extracellular to periplasm, no gene assigned.
- Mn2+ [extracellular space] <-> Mn2+ [periplasm]. Mn2+ diffusion extracellular to periplasm, no gene assigned.
- proton [periplasm] + Mn2+ [periplasm] -> proton [cytosol] + Mn2+ [cytosol]. manganese transport in via proton symport, periplasmatic, no gene assigned.
- D-Mannitol [extracellular space] <-> D-Mannitol [periplasm]. D-Mannitol diffusion extracellular to periplasm, no gene assigned.
- D-Mannitol [periplasm] + Phosphoenolpyruvate [cytosol] -> D-Mannitol 1-phosphate [cytosol] + Pyruvate [cytosol]. mannitol transport via PEP:Pyr PTS, periplasmatic, no gene assigned.
- 3-(n-Morpholino)Propanesulfonic Acid [extracellular space] <-> 3-(n-Morpholino)Propanesulfonic Acid [periplasm]. 3-(n-Morpholino)Propanesulfonic Acid diffusion extracellular to periplasm, no gene assigned.
- ATP [cytosol] + Water [cytosol] + 3-(n-Morpholino)Propanesulfonic Acid [periplasm] -> ADP [cytosol] + proton [cytosol] + 3-(n-Morpholino)Propanesulfonic Acid [cytosol] + hydrogenphosphate [cytosol]. MOPS transport via ABC system, periplasmatic, no gene assigned.
- methanesulfonate [extracellular space] <-> methanesulfonate [periplasm]. methanesulfonate diffusion extracellular to periplasm, no gene assigned.
- ATP [cytosol] + Water [cytosol] + methanesulfonate [periplasm] -> ADP [cytosol] + proton [cytosol] + methanesulfonate [cytosol] + hydrogenphosphate [cytosol]. methanesulfonate transport via ABC system (periplasm), periplasmatic, no gene assigned.
- Sodium [extracellular space] <-> Sodium [periplasm]. Sodium diffusion extracellular to periplasm, no gene assigned.
- Nicotinate [extracellular space] <-> Nicotinate [periplasm]. Nicotinate diffusion extracellular to periplasm, no gene assigned.
- Nicotinate [periplasm] -> Nicotinate [cytosol]. Uptake of Nicotinic Acid , periplasmatic, no gene assigned.
- Nitrosochloramphenicol [extracellular space] <-> Nitrosochloramphenicol [periplasm]. Nitrosochloramphenicol diffusion extracellular to periplasm, no gene assigned.
- Nitrosochloramphenicol [periplasm] <-> Nitrosochloramphenicol [cytosol]. Nitrosochloramphenicol transport, reversible, hypothetical reaction, periplasmatic, no gene assigned.
- Ammonium [periplasm] <-> Ammonium [cytosol]. Transport of Ammonium ion, periplasmatic, no gene assigned.
- Ammonium [extracellular space] <-> Ammonium [periplasm]. Ammonium diffusion extracellular to periplasm, no gene assigned.
- NMN [extracellular space] <-> NMN [periplasm]. NMN diffusion extracellular to periplasm, no gene assigned.
- NMN [periplasm] -> NMN [cytosol]. NMN permease, periplasmatic, no gene assigned.
- Nitrite [extracellular space] <-> Nitrite [periplasm]. Nitrite diffusion extracellular to periplasm, no gene assigned.
- Nitrate [extracellular space] <-> Nitrate [periplasm]. Nitrate diffusion extracellular to periplasm, no gene assigned.
- ATP [cytosol] + Water [cytosol] + Nitrate [periplasm] -> ADP [cytosol] + proton [cytosol] + Nitrate [cytosol] + hydrogenphosphate [cytosol]. nitrate transport via ABC system, periplasmatic (EC 3.6.3.26), no gene assigned.
- proton [periplasm] + Nitrate [periplasm] -> proton [cytosol] + Nitrate [cytosol]. nitrate transport in via proton symport, periplasmatic, no gene assigned.
- Nitrite [cytosol] + Nitrate [periplasm] -> Nitrite [periplasm] + Nitrate [cytosol]. nitrate transport in via nitrite antiport, periplasmatic, no gene assigned.
- Nitrazepam, Benzalin, Neozepam [extracellular space] <-> Nitrazepam, Benzalin, Neozepam [periplasm]. Nitrazepam, Benzalin, Neozepam diffusion extracellular to periplasm, no gene assigned.
- Nitrazepam, Benzalin, Neozepam [periplasm] <-> Nitrazepam, Benzalin, Neozepam [cytosol]. Nitrazepam transport, reversible, hypothetical reaction, periplasmatic, no gene assigned.
- O2 [periplasm] -> O2 [cytosol]. O2 transport in via diffusion, periplasmatic, no gene assigned.
- O2 [extracellular space] <-> O2 [periplasm]. O2 diffusion extracellular to periplasm, no gene assigned.
- octadecanoate (n-C18:0) [extracellular space] <-> octadecanoate (n-C18:0) [periplasm]. octadecanoate (n-C18:0) diffusion extracellular to periplasm, no gene assigned.
- proton [periplasm] + octadecanoate (n-C18:0) [periplasm] -> proton [cytosol] + octadecanoate (n-C18:0) [cytosol]. Octadecanoate transport via proton symport, periplasmatic, no gene assigned.
- oxalate(2-) [cytosol] -> oxalate(2-) [periplasm]. Oxalate secretion by diffusion, periplasmatic, no gene assigned.
- oxalate(2-) [extracellular space] <-> oxalate(2-) [periplasm]. oxalate(2-) diffusion extracellular to periplasm, no gene assigned.
- phenylacetate [extracellular space] <-> phenylacetate [periplasm]. phenylacetate diffusion extracellular to periplasm, no gene assigned.
- proton [periplasm] + phenylacetate [periplasm] <-> proton [cytosol] + phenylacetate [cytosol]. phenylacetate transport in via proton symporter, periplasmatic, no gene assigned.
- Lead [extracellular space] <-> Lead [periplasm]. Lead diffusion extracellular to periplasm, no gene assigned.
- ATP [cytosol] + Water [cytosol] + Lead [cytosol] -> ADP [cytosol] + proton [cytosol] + Lead [periplasm] + hydrogenphosphate [cytosol]. Lead (Pb+2) ABC transporter, periplasmatic, no gene assigned.
- Protoheme [extracellular space] <-> Protoheme [periplasm]. Protoheme diffusion extracellular to periplasm, no gene assigned.
- ATP [cytosol] + Water [cytosol] + Protoheme [periplasm] -> ADP [cytosol] + proton [cytosol] + Protoheme [cytosol] + hydrogenphosphate [cytosol]. Heme transport via ABC system, periplasmatic, no gene assigned.
- L-phenylalanine [extracellular space] <-> L-phenylalanine [periplasm]. L-phenylalanine diffusion extracellular to periplasm, no gene assigned.
- proton [periplasm] + L-phenylalanine [periplasm] -> proton [cytosol] + L-phenylalanine [cytosol]. L-phenylalanine transport via proton symport, periplasmatic, no gene assigned.
- L-phenylalanine [periplasm] <-> L-phenylalanine [cytosol]. Transport of L-Phenylalanine  via Diffusion, periplasmatic, no gene assigned.
- keto-phenylpyruvate [extracellular space] <-> keto-phenylpyruvate [periplasm]. keto-phenylpyruvate diffusion extracellular to periplasm, no gene assigned.
- proton [periplasm] + keto-phenylpyruvate [periplasm] <-> proton [cytosol] + keto-phenylpyruvate [cytosol]. Phenylpyruvate transport in via proton symport reversible, periplasmatic, no gene assigned.
- Pimelate [extracellular space] <-> Pimelate [periplasm]. Pimelate diffusion extracellular to periplasm, no gene assigned.
- Pimelate [periplasm] <-> Pimelate [cytosol]. pimelate transport via diffusion, reversible, periplasmatic, no gene assigned.
- ATP [cytosol] + Water [cytosol] + hydrogenphosphate [periplasm] -> ADP [cytosol] + proton [cytosol] + 2 hydrogenphosphate [cytosol]. phosphate transport via ABC system, periplasmatic, no gene assigned.
- proton [periplasm] + hydrogenphosphate [periplasm] -> proton [cytosol] + hydrogenphosphate [cytosol]. PIt6b irreversible, periplasmatic, no gene assigned.
- 3 Sodium [periplasm] + hydrogenphosphate [periplasm] -> 3 Sodium [cytosol] + hydrogenphosphate [cytosol]. PIt7ir, periplasmatic, no gene assigned.
- hydrogenphosphate [extracellular space] <-> hydrogenphosphate [periplasm]. hydrogenphosphate diffusion extracellular to periplasm, no gene assigned.
- (R)-Pantothenate [extracellular space] <-> (R)-Pantothenate [periplasm]. (R)-Pantothenate diffusion extracellular to periplasm, no gene assigned.
- Sodium [periplasm] + (R)-Pantothenate [periplasm] -> Sodium [cytosol] + (R)-Pantothenate [cytosol]. Pantothenate sodium symporter, periplasmatic, no gene assigned.
- proton [cytosol] + Diphosphate [cytosol] -> proton [periplasm] + Diphosphate [periplasm]. Diphosphate export via proton symport, periplasmatic, no gene assigned.
- Diphosphate [extracellular space] <-> Diphosphate [periplasm]. Diphosphate diffusion extracellular to periplasm, no gene assigned.
- L-proline [extracellular space] <-> L-proline [periplasm]. L-proline diffusion extracellular to periplasm, no gene assigned.
- L-proline [periplasm] <-> L-proline [cytosol]. Transport of Proline via Pat4, periplasmatic, no gene assigned.
- ATP [cytosol] + Water [cytosol] + L-proline [periplasm] -> ADP [cytosol] + proton [cytosol] + hydrogenphosphate [cytosol] + L-proline [cytosol]. L-proline transport via ABC system, periplasmatic, no gene assigned.
- proton [periplasm] + L-proline [periplasm] -> proton [cytosol] + L-proline [cytosol]. L proline transport in via proton symport, periplasmatic, no gene assigned.
- Sodium [periplasm] + L-proline [periplasm] -> Sodium [cytosol] + L-proline [cytosol]. Na+/Proline-L Symporter, periplasmatic, no gene assigned.
- Salicin [extracellular space] <-> Salicin [periplasm]. Salicin diffusion extracellular to periplasm, no gene assigned.
- Phosphoenolpyruvate [cytosol] + Salicin [periplasm] -> Pyruvate [cytosol] + Salicin 6-phosphate [cytosol]. salicin transport via PEP:Pyr PTS, periplasmatic, no gene assigned.
- D-glucitol [extracellular space] <-> D-glucitol [periplasm]. D-glucitol diffusion extracellular to periplasm, no gene assigned.
- Phosphoenolpyruvate [cytosol] + D-glucitol [periplasm] -> Pyruvate [cytosol] + D-Sorbitol 6-phosphate [cytosol]. D sorbitol transport via PEPPyr PTS, periplasmatic, no gene assigned.
- D-serine [extracellular space] <-> D-serine [periplasm]. D-serine diffusion extracellular to periplasm, no gene assigned.
- proton [periplasm] + D-serine [periplasm] <-> proton [cytosol] + D-serine [cytosol]. d_Serine transport via proton symport, periplasmatic, no gene assigned.
- L-serine [extracellular space] <-> L-serine [periplasm]. L-serine diffusion extracellular to periplasm, no gene assigned.
- proton [periplasm] + L-serine [periplasm] <-> proton [cytosol] + L-serine [cytosol]. L-serine reversible transport via proton symport, periplasmatic, no gene assigned.
- sulfate [extracellular space] <-> sulfate [periplasm]. sulfate diffusion extracellular to periplasm, no gene assigned.
- proton [periplasm] + sulfate [periplasm] <-> proton [cytosol] + sulfate [cytosol]. sulfate transport in via proton symport, periplasmatic, no gene assigned.
- ATP [cytosol] + Water [cytosol] + sulfate [periplasm] -> ADP [cytosol] + proton [cytosol] + hydrogenphosphate [cytosol] + sulfate [cytosol]. sulfate transport via ABC system, periplasmatic (EC 3.6.3.25), no gene assigned.
- Spermidine [extracellular space] <-> Spermidine [periplasm]. Spermidine diffusion extracellular to periplasm, no gene assigned.
- ATP [cytosol] + Water [cytosol] + Spermidine [periplasm] -> ADP [cytosol] + proton [cytosol] + hydrogenphosphate [cytosol] + Spermidine [cytosol]. spermidine transport via ABC system, periplasmatic (EC 3.6.3.31), no gene assigned.
- Succinate [extracellular space] <-> Succinate [periplasm]. Succinate diffusion extracellular to periplasm, no gene assigned.
- 2 proton [periplasm] + Succinate [periplasm] -> 2 proton [cytosol] + Succinate [cytosol]. succinate transport via proton symport (2 H), periplasmatic, no gene assigned.
- Succinate [cytosol] <-> Succinate [periplasm]. Succinate transport via diffusion, periplasmatic, no gene assigned.
- Sucrose [extracellular space] <-> Sucrose [periplasm]. Sucrose diffusion extracellular to periplasm, no gene assigned.
- Phosphoenolpyruvate [cytosol] + Sucrose [periplasm] -> Pyruvate [cytosol] + Sucrose 6-phosphate [cytosol]. sucrose transport via PEP:Pyr PTS, periplasmatic, no gene assigned.
- sulfoacetate [extracellular space] <-> sulfoacetate [periplasm]. sulfoacetate diffusion extracellular to periplasm, no gene assigned.
- ATP [cytosol] + Water [cytosol] + sulfoacetate [periplasm] -> ADP [cytosol] + proton [cytosol] + hydrogenphosphate [cytosol] + sulfoacetate [cytosol]. sulfoacetate transport via ABC system, periplasmatic, no gene assigned.
- Taurine [extracellular space] <-> Taurine [periplasm]. Taurine diffusion extracellular to periplasm, no gene assigned.
- ATP [cytosol] + Water [cytosol] + Taurine [periplasm] -> ADP [cytosol] + proton [cytosol] + hydrogenphosphate [cytosol] + Taurine [cytosol]. taurine transport via ABC system, periplasmatic (EC 3.6.3.36), no gene assigned.
- Trehalose [extracellular space] <-> Trehalose [periplasm]. Trehalose diffusion extracellular to periplasm, no gene assigned.
- Phosphoenolpyruvate [cytosol] + Trehalose [periplasm] -> Pyruvate [cytosol] + alpha,alpha-Trehalose 6-phosphate [cytosol]. trehalose transport via PEP:Pyr PTS, periplasmatic (EC 2.7.1.69), no gene assigned.
- L-tryptophan [extracellular space] <-> L-tryptophan [periplasm]. L-tryptophan diffusion extracellular to periplasm, no gene assigned.
- proton [periplasm] + L-tryptophan [periplasm] <-> proton [cytosol] + L-tryptophan [cytosol]. L-tryptophan reversible transport via proton symport, periplasmatic, no gene assigned.
- thiosulfate(2-) [extracellular space] <-> thiosulfate(2-) [periplasm]. thiosulfate(2-) diffusion extracellular to periplasm, no gene assigned.
- ATP [cytosol] + Water [cytosol] + thiosulfate(2-) [periplasm] -> ADP [cytosol] + proton [cytosol] + hydrogenphosphate [cytosol] + thiosulfate(2-) [cytosol]. thiosulfate transport via ABC system, periplasmatic (EC 3.6.3.25), no gene assigned.
- tetradecanoate (n-C14:0) [extracellular space] <-> tetradecanoate (n-C14:0) [periplasm]. tetradecanoate (n-C14:0) diffusion extracellular to periplasm, no gene assigned.
- proton [periplasm] + tetradecanoate (n-C14:0) [periplasm] -> proton [cytosol] + tetradecanoate (n-C14:0) [cytosol]. Tetradecanoate transport via proton symport, periplasmatic, no gene assigned.
- L-tyrosine [extracellular space] <-> L-tyrosine [periplasm]. L-tyrosine diffusion extracellular to periplasm, no gene assigned.
- proton [periplasm] + L-tyrosine [periplasm] <-> proton [cytosol] + L-tyrosine [cytosol]. L-tyrosine reversible transport via proton symport, periplasmatic, no gene assigned.
- uracil [extracellular space] <-> uracil [periplasm]. uracil diffusion extracellular to periplasm, no gene assigned.
- proton [periplasm] + uracil [periplasm] -> proton [cytosol] + uracil [cytosol]. uracil transport in via proton symport, periplasmatic, no gene assigned.
- L-valine [extracellular space] <-> L-valine [periplasm]. L-valine diffusion extracellular to periplasm, no gene assigned.
- proton [periplasm] + L-valine [periplasm] <-> proton [cytosol] + L-valine [cytosol]. L-valine reversible transport via proton symport, periplasmatic, no gene assigned.
- Sodium [periplasm] + L-valine [periplasm] -> Sodium [cytosol] + L-valine [cytosol]. L-Valine Transport in via Sodium Symport, periplasmatic, no gene assigned.
- Xanthine [extracellular space] <-> Xanthine [periplasm]. Xanthine diffusion extracellular to periplasm, no gene assigned.
- proton [periplasm] + Xanthine [periplasm] -> proton [cytosol] + Xanthine [cytosol]. xanthine transport in via proton symport, periplasmatic, no gene assigned.